Beta-ketoadipate pathway in Croceibacterium soli

Class: Aromatic compound metabolism. Proteins placed by automatic annotation (unreviewed entries).

Sub-pathway: 5-oxo-4,5-dihydro-2-furylacetate from catechol
Step 3 of 3: muconolactone Delta-isomerase (EC 5.3.3.4). Genes: catC (GRI75_10320, A0A6I4UVY8)
  (S)-muconolactone = (4,5-dihydro-5-oxofuran-2-yl)-acetate [RHEA:12348]
